Isopentenyl diphosphate biosynthesis via DXP pathway in Lentzea fradiae

Class: Isoprenoid biosynthesis. Proteins placed by automatic annotation (unreviewed entries).

Sub-pathway: isopentenyl diphosphate from 1-deoxy-D-xylulose 5-phosphate
Step 1 of 6: 1-deoxy-D-xylulose-5-phosphate reductoisomerase (EC 1.1.1.267). Genes: dxr (SAMN05216553_107238, A0A1G7TG79)
  2-C-methyl-D-erythritol 4-phosphate + NADP(+) = 1-deoxy-D-xylulose 5-phosphate + NADPH + H(+) [RHEA:13717]
Step 2 of 6: 2-C-methyl-D-erythritol 4-phosphate cytidylyltransferase (EC 2.7.7.60). Genes: ispD (SAMN05216553_11434, A0A1G7YM12)
  2-C-methyl-D-erythritol 4-phosphate + CTP + H(+) = 4-CDP-2-C-methyl-D-erythritol + diphosphate [RHEA:13429]
Step 3 of 6: 4-(cytidine 5'-diphospho)-2-C-methyl-D-erythritol kinase (EC 2.7.1.148). Genes: ispE (SAMN05216553_111268, A0A1G7X6L6)
  4-CDP-2-C-methyl-D-erythritol + ATP = 4-CDP-2-C-methyl-D-erythritol 2-phosphate + ADP + H(+) [RHEA:18437]
Step 4 of 6: 2-C-methyl-D-erythritol 2,4-cyclodiphosphate synthase (EC 4.6.1.12). Genes: ispF (SAMN05216553_11433, A0A1G7YLU6)
  4-CDP-2-C-methyl-D-erythritol 2-phosphate = 2-C-methyl-D-erythritol 2,4-cyclic diphosphate + CMP [RHEA:23864]
Step 5 of 6: (E)-4-hydroxy-3-methylbut-2-enyl-diphosphate synthase (flavodoxin) (EC 1.17.7.3). Genes: ispG (SAMN05216553_107236, A0A1G7THP9)
  (2E)-4-hydroxy-3-methylbut-2-enyl diphosphate + oxidized [flavodoxin] + H2O + 2 H(+) = 2-C-methyl-D-erythritol 2,4-cyclic diphosphate + reduced [flavodoxin] [RHEA:43604]
Step 6 of 6: 4-hydroxy-3-methylbut-2-enyl diphosphate reductase (EC 1.17.7.4). Genes: ispH (SAMN05216553_111156, A0A1G7X0R9), ispH (SAMN05216553_11579, A0A1G7ZAR5)
  isopentenyl diphosphate + 2 oxidized [2Fe-2S]-[ferredoxin] + H2O = (2E)-4-hydroxy-3-methylbut-2-enyl diphosphate + 2 reduced [2Fe-2S]-[ferredoxin] + 2 H(+) [RHEA:24488]
  dimethylallyl diphosphate + 2 oxidized [2Fe-2S]-[ferredoxin] + H2O = (2E)-4-hydroxy-3-methylbut-2-enyl diphosphate + 2 reduced [2Fe-2S]-[ferredoxin] + 2 H(+) [RHEA:24825]
